EMBL GEMs Ferrovum myxofaciens P3G: Glycerophospholipid metabolism
Organism: Ferrovum myxofaciens P3G
137 reactions and 15 genes.
The model file names no subsystems; reactions are grouped by the subsystem or pathway that their identifiers have in BiGG, VMH, KEGG or MetaCyc, so a group may be only a fragment of its pathway.

1. Acyl-(acyl carrier protein):phosphate acyltransferase (C12:0)
   Dodecanoyl-ACP (n-C12:0ACP) + H+ + Phosphate → Acyl carrier protein + Dodecanoly-phosphate (n-C12:0)  (cytosol)
   Genes: WP_031597040.1 or (acpP [WP_031597031_1] and WP_031597040.1)

2. Acyl-phosphate:glycerol-3-phosphate acyltransferase (C12:0)
   Dodecanoly-phosphate (n-C12:0) + Glycerol 3-phosphate → 1-dodecanoyl-sn-glycerol 3-phosphate + H+ + Phosphate  (cytosol)
   Genes: plsY [WP_031595946_1]

3. 1-tetradecanoyl-sn-glycerol 3-phosphate O-acyltransferase (n-C12:0), EC 2.3.1.51
   1-dodecanoyl-sn-glycerol 3-phosphate + Dodecanoyl-ACP (n-C12:0ACP) → Acyl carrier protein + 1,2-didodecanoyl-sn-glycerol 3-phosphate  (cytosol)
   Genes: WP_051862497.1

4. CDP-diacylglycerol synthetase (n-C12:0), EC 2.7.7.41
   CTP + H+ + 1,2-didodecanoyl-sn-glycerol 3-phosphate → CDP-1,2-didodecanoylglycerol + Diphosphate  (cytosol)
   Genes: HO274_RS06665 [WP_031597813_1]

5. Phosphatidylglycerol synthase (n-C12:0), EC 2.7.8.5
   CDP-1,2-didodecanoylglycerol + Glycerol 3-phosphate → CMP + H+ + Phosphatidylglycerophosphate (didodecanoyl, n-C12:0)  (cytosol)
   Genes: WP_082783108.1

6. Phosphatidylglycerol phosphate phosphatase (n-C14:0), EC 3.1.3.27
   H2O + Phosphatidylglycerophosphate (didodecanoyl, n-C12:0) → Phosphatidylglycerol (didodecanoyl, n-C12:0) + Phosphate  (cytosol)
   Genes: HO274_RS05975 [WP_051862347_1] or WP_051862501.1

7. Phosphatidylserine syntase (n-C12:0), EC 2.7.8.8
   CDP-1,2-didodecanoylglycerol + L-Serine → CMP + H+ + Phosphatidylserine (didodecanoyl, n-C12:0)  (cytosol)
   Genes: pssA [WP_051862120_1]

8. Phosphatidylserine decarboxylase (n-C12:0), EC 4.1.1.65
   H+ + Phosphatidylserine (didodecanoyl, n-C12:0) → CO2 + Phosphatidylethanolamine (didodecanoyl, n-C12:0)  (cytosol)
   Genes: HO274_RS03900 [WP_031596592_1]

9. Phosphatidate phosphatase (n-C12:0)
   H2O + 1,2-didodecanoyl-sn-glycerol 3-phosphate → 1,2-Diacyl-sn-glycerol (didodecanoyl, n-C12:0) + Phosphate  (cytosol)
   Genes: WP_051862501.1

10. Diacylglycerol kinase (n-C12:0)
   1,2-Diacyl-sn-glycerol (didodecanoyl, n-C12:0) + ATP → ADP + H+ + 1,2-didodecanoyl-sn-glycerol 3-phosphate  (cytosol)
   Genes: HO274_RS12445 [WP_031597485_1]

11. Acyl-(acyl carrier protein):phosphate acyltransferase (C14:0)
   H+ + Myristoyl-ACP (n-C14:0ACP) + Phosphate → Acyl carrier protein + Tetradecanoyl-phosphate (n-C14:0)  (cytosol)
   Genes: WP_031597040.1 or (acpP [WP_031597031_1] and WP_031597040.1)

12. Acyl-phosphate:glycerol-3-phosphate acyltransferase (C14:0)
   Glycerol 3-phosphate + Tetradecanoyl-phosphate (n-C14:0) → 1-tetradecanoyl-sn-glycerol 3-phosphate + H+ + Phosphate  (cytosol)
   Genes: plsY [WP_031595946_1]

13. 1-tetradecanoyl-sn-glycerol 3-phosphate O-acyltransferase (n-C14:0), EC 2.3.1.51
   1-tetradecanoyl-sn-glycerol 3-phosphate + Myristoyl-ACP (n-C14:0ACP) → Acyl carrier protein + 1,2-ditetradecanoyl-sn-glycerol 3-phosphate  (cytosol)
   Genes: WP_051862497.1

14. CDP-diacylglycerol synthetase (n-C14:0), EC 2.7.7.41
   CTP + H+ + 1,2-ditetradecanoyl-sn-glycerol 3-phosphate → CDP-1,2-ditetradecanoylglycerol + Diphosphate  (cytosol)
   Genes: HO274_RS06665 [WP_031597813_1]

15. Phosphatidylglycerol synthase (n-C14:0)
   CDP-1,2-ditetradecanoylglycerol + Glycerol 3-phosphate → CMP + H+ + Phosphatidylglycerophosphate (ditetradecanoyl, n-C14:0)  (cytosol)
   Genes: WP_082783108.1

16. Phosphatidylglycerol phosphate phosphatase (n-C14:0)
   H2O + Phosphatidylglycerophosphate (ditetradecanoyl, n-C14:0) → Phosphatidylglycerol (ditetradecanoyl, n-C14:0) + Phosphate  (cytosol)
   Genes: HO274_RS05975 [WP_051862347_1] or WP_051862501.1

17. Phosphatidate phosphatase (n-C14:0)
   H2O + 1,2-ditetradecanoyl-sn-glycerol 3-phosphate → 1,2-Diacyl-sn-glycerol (ditetradecanoyl, n-C14:0) + Phosphate  (cytosol)
   Genes: WP_051862501.1

18. Diacylglycerol kinase (n-C14:0)
   1,2-Diacyl-sn-glycerol (ditetradecanoyl, n-C14:0) + ATP → ADP + H+ + 1,2-ditetradecanoyl-sn-glycerol 3-phosphate  (cytosol)
   Genes: HO274_RS12445 [WP_031597485_1]

19. Acyl-(acyl carrier protein):phosphate acyltransferase (C14:1)
   H+ + Phosphate + Cis-tetradec-7-enoyl-[acyl-carrier protein] (n-C14:1) → Acyl carrier protein + Tetradecanoyl-phosphate (n-C14:1)  (cytosol)
   Genes: WP_031597040.1 or (acpP [WP_031597031_1] and WP_031597040.1)

20. Acyl-phosphate:glycerol-3-phosphate acyltransferase (C14:1)
   Glycerol 3-phosphate + Tetradecanoyl-phosphate (n-C14:1) → 1-tetradec-7-enoyl-sn-glycerol 3-phosphate + H+ + Phosphate  (cytosol)
   Genes: plsY [WP_031595946_1]

21. 1-tetradec-7-enoyl-sn-glycerol 3-phosphate O-acyltransferase (n-C14:1), EC 2.3.1.51
   1-tetradec-7-enoyl-sn-glycerol 3-phosphate + Cis-tetradec-7-enoyl-[acyl-carrier protein] (n-C14:1) → Acyl carrier protein + 1,2-ditetradec-7-enoyl-sn-glycerol 3-phosphate  (cytosol)
   Genes: WP_051862497.1

22. CDP-diacylglycerol synthetase (n-C14:1), EC 2.7.7.41
   CTP + H+ + 1,2-ditetradec-7-enoyl-sn-glycerol 3-phosphate → CDP-1,2-ditetradec-7-enoylglycerol + Diphosphate  (cytosol)
   Genes: HO274_RS06665 [WP_031597813_1]

23. Phosphatidylglycerol synthase (n-C14:1)
   CDP-1,2-ditetradec-7-enoylglycerol + Glycerol 3-phosphate → CMP + H+ + Phosphatidylglycerophosphate (ditetradec-7-enoyl, n-C14:1)  (cytosol)
   Genes: WP_082783108.1

24. Phosphatidylglycerol phosphate phosphatase (n-C14:1)
   H2O + Phosphatidylglycerophosphate (ditetradec-7-enoyl, n-C14:1) → Phosphatidylglycerol (ditetradec-7-enoyl, n-C14:1) + Phosphate  (cytosol)
   Genes: HO274_RS05975 [WP_051862347_1] or WP_051862501.1

25. Phosphatidate phosphatase (n-C14:1)
   H2O + 1,2-ditetradec-7-enoyl-sn-glycerol 3-phosphate → 1,2-Diacyl-sn-glycerol (ditetradec-7-enoyl, n-C14:1) + Phosphate  (cytosol)
   Genes: WP_051862501.1

26. Diacylglycerol kinase (n-C14:1)
   1,2-Diacyl-sn-glycerol (ditetradec-7-enoyl, n-C14:1) + ATP → ADP + H+ + 1,2-ditetradec-7-enoyl-sn-glycerol 3-phosphate  (cytosol)
   Genes: HO274_RS12445 [WP_031597485_1]

27. Acyl-(acyl carrier protein):phosphate acyltransferase (C16:0)
   H+ + Palmitoyl-ACP (n-C16:0ACP) + Phosphate → Acyl carrier protein + Hexadecanoyl-phosphate (n-C16:0)  (cytosol)
   Genes: WP_031597040.1 or (acpP [WP_031597031_1] and WP_031597040.1)

28. Acyl-phosphate:glycerol-3-phosphate acyltransferase (C16:0)
   Glycerol 3-phosphate + Hexadecanoyl-phosphate (n-C16:0) → 1-hexadecanoyl-sn-glycerol 3-phosphate + H+ + Phosphate  (cytosol)
   Genes: plsY [WP_031595946_1]

29. 1-hexadecanoyl-sn-glycerol 3-phosphate O-acyltransferase (n-C16:0), EC 2.3.1.51
   1-hexadecanoyl-sn-glycerol 3-phosphate + Palmitoyl-ACP (n-C16:0ACP) → Acyl carrier protein + 1,2-dihexadecanoyl-sn-glycerol 3-phosphate  (cytosol)
   Genes: WP_031595183.1 or WP_051862497.1

30. CDP-diacylglycerol synthetase (n-C16:0), EC 2.7.7.41
   CTP + H+ + 1,2-dihexadecanoyl-sn-glycerol 3-phosphate → CDP-1,2-dihexadecanoylglycerol + Diphosphate  (cytosol)
   Genes: HO274_RS06665 [WP_031597813_1]

31. CDPPT160
   CDP-1,2-dihexadecanoylglycerol + Myo-Inositol → CMP + H+ + Phosphatidyl 1D myo inositol  (cytosol)

32. Phosphatidylglycerol synthase (n-C16:0), EC 2.7.8.5
   CDP-1,2-dihexadecanoylglycerol + Glycerol 3-phosphate → CMP + H+ + Phosphatidylglycerophosphate (dihexadecanoyl, n-C16:0)  (cytosol)
   Genes: WP_082783108.1

33. Phosphatidylglycerol phosphate phosphatase (n-C16:0), EC 3.1.3.27
   H2O + Phosphatidylglycerophosphate (dihexadecanoyl, n-C16:0) → Phosphatidylglycerol (dihexadecanoyl, n-C16:0) + Phosphate  (cytosol)
   Genes: HO274_RS05975 [WP_051862347_1] or WP_051862501.1

34. Phosphatidylserine syntase (n-C16:0), EC 2.7.8.8
   CDP-1,2-dihexadecanoylglycerol + L-Serine → CMP + H+ + Phosphatidylserine (dihexadecanoyl, n-C16:0)  (cytosol)
   Genes: pssA [WP_051862120_1]

35. Phosphatidylserine decarboxylase (n-C16:0), EC 4.1.1.65
   H+ + Phosphatidylserine (dihexadecanoyl, n-C16:0) → CO2 + Phosphatidylethanolamine (dihexadecanoyl, n-C16:0)  (cytosol)
   Genes: HO274_RS03900 [WP_031596592_1]

36. Phosphatidate phosphatase (n-C16:0), EC 3.1.3.4
   H2O + 1,2-dihexadecanoyl-sn-glycerol 3-phosphate → 1,2-Diacyl-sn-glycerol (dihexadecanoyl, n-C16:0) + Phosphate  (cytosol)
   Genes: WP_035417276.1 or WP_051862501.1

37. Diacylglycerol kinase (n-C16:0), EC 2.7.1.107
   1,2-Diacyl-sn-glycerol (dihexadecanoyl, n-C16:0) + ATP → ADP + H+ + 1,2-dihexadecanoyl-sn-glycerol 3-phosphate  (cytosol)
   Genes: HO274_RS12445 [WP_031597485_1]

38. Acyl-(acyl carrier protein):phosphate acyltransferase (C16:1)
   H+ + Cis-hexadec-9-enoyl-[acyl-carrier protein] (n-C16:1) + Phosphate → Acyl carrier protein + Hexadecanoyl-phosphate (n-C16:1)  (cytosol)
   Genes: WP_031597040.1 or (acpP [WP_031597031_1] and WP_031597040.1)

39. Acyl-phosphate:glycerol-3-phosphate acyltransferase (C16:1)
   Glycerol 3-phosphate + Hexadecanoyl-phosphate (n-C16:1) → 1-hexadec-9-enoyl-sn-glycerol 3-phosphate + H+ + Phosphate  (cytosol)
   Genes: plsY [WP_031595946_1]

40. 1-hexadec-7-enoyl-sn-glycerol 3-phosphate O-acyltransferase (n-C16:1), EC 2.3.1.51
   1-hexadec-9-enoyl-sn-glycerol 3-phosphate + Cis-hexadec-9-enoyl-[acyl-carrier protein] (n-C16:1) → Acyl carrier protein + 1,2-dihexadec-9-enoyl-sn-glycerol 3-phosphate  (cytosol)
   Genes: WP_051862497.1

41. CDP-diacylglycerol synthetase (n-C16:1), EC 2.7.7.41
   CTP + H+ + 1,2-dihexadec-9-enoyl-sn-glycerol 3-phosphate → CDP-1,2-dihexadec-9-enoylglycerol + Diphosphate  (cytosol)
   Genes: HO274_RS06665 [WP_031597813_1]

42. Phosphatidylglycerol synthase (n-C16:1), EC 2.7.8.5
   CDP-1,2-dihexadec-9-enoylglycerol + Glycerol 3-phosphate → CMP + H+ + Phosphatidylglycerophosphate (dihexadec-9-enoyl, n-C16:1)  (cytosol)
   Genes: WP_082783108.1

43. Phosphatidylglycerol phosphate phosphatase (n-C16:1), EC 3.1.3.27
   H2O + Phosphatidylglycerophosphate (dihexadec-9-enoyl, n-C16:1) → Phosphatidylglycerol (dihexadec-9-enoyl, n-C16:1) + Phosphate  (cytosol)
   Genes: HO274_RS05975 [WP_051862347_1] or WP_051862501.1

44. Phosphatidylserine syntase (n-C16:1), EC 2.7.8.8
   CDP-1,2-dihexadec-9-enoylglycerol + L-Serine → CMP + H+ + Phosphatidylserine (dihexadec-9-enoyl, n-C16:1)  (cytosol)
   Genes: pssA [WP_051862120_1]

45. Phosphatidylserine decarboxylase (n-C16:1), EC 4.1.1.65
   H+ + Phosphatidylserine (dihexadec-9-enoyl, n-C16:1) → CO2 + Phosphatidylethanolamine (dihexadec-9enoyl, n-C16:1)  (cytosol)
   Genes: HO274_RS03900 [WP_031596592_1]

46. Phosphatidate phosphatase (n-C16:1)
   H2O + 1,2-dihexadec-9-enoyl-sn-glycerol 3-phosphate → 1,2-Diacyl-sn-glycerol (dihexadec-9-enoyl, n-C16:1) + Phosphate  (cytosol)
   Genes: WP_051862501.1

47. Diacylglycerol kinase (n-C16:1)
   1,2-Diacyl-sn-glycerol (dihexadec-9-enoyl, n-C16:1) + ATP → ADP + H+ + 1,2-dihexadec-9-enoyl-sn-glycerol 3-phosphate  (cytosol)
   Genes: HO274_RS12445 [WP_031597485_1]

48. Acyl-(acyl carrier protein):phosphate acyltransferase (C18:0)
   H+ + Octadecanoyl-ACP (n-C18:0ACP) + Phosphate → Acyl carrier protein + Octadecanoyl-phosphate (n-C18:0)  (cytosol)
   Genes: WP_031597040.1 or (acpP [WP_031597031_1] and WP_031597040.1)

49. Acyl-phosphate:glycerol-3-phosphate acyltransferase (C18:0)
   Glycerol 3-phosphate + Octadecanoyl-phosphate (n-C18:0) → 1-octadecanoyl-sn-glycerol 3-phosphate + H+ + Phosphate  (cytosol)
   Genes: plsY [WP_031595946_1]

50. 1-octadecanoyl-sn-glycerol 3-phosphate O-acyltransferase (n-C18:0), EC 2.3.1.51
   1-octadecanoyl-sn-glycerol 3-phosphate + Octadecanoyl-ACP (n-C18:0ACP) → Acyl carrier protein + 1,2-dioctadecanoyl-sn-glycerol 3-phosphate  (cytosol)
   Genes: WP_051862497.1

51. CDP-diacylglycerol synthetase (n-C18:0), EC 2.7.7.41
   CTP + H+ + 1,2-dioctadecanoyl-sn-glycerol 3-phosphate → CDP-1,2-dioctadecanoylglycerol + Diphosphate  (cytosol)
   Genes: HO274_RS06665 [WP_031597813_1]

52. Phosphatidylglycerol synthase (n-C18:0), EC 2.7.8.5
   CDP-1,2-dioctadecanoylglycerol + Glycerol 3-phosphate → CMP + H+ + Phosphatidylglycerophosphate (dioctadecanoyl, n-C18:0)  (cytosol)
   Genes: WP_082783108.1

53. Phosphatidylglycerol phosphate phosphatase (n-C18:0), EC 3.1.3.27
   H2O + Phosphatidylglycerophosphate (dioctadecanoyl, n-C18:0) → Phosphatidylglycerol (dioctadecanoyl, n-C18:0) + Phosphate  (cytosol)
   Genes: HO274_RS05975 [WP_051862347_1] or WP_051862501.1

54. Phosphatidylserine syntase (n-C18:0), EC 2.7.8.8
   CDP-1,2-dioctadecanoylglycerol + L-Serine → CMP + H+ + Phosphatidylserine (dioctadecanoyl, n-C18:0)  (cytosol)
   Genes: pssA [WP_051862120_1]

55. Phosphatidylserine decarboxylase (n-C18:0), EC 4.1.1.65
   H+ + Phosphatidylserine (dioctadecanoyl, n-C18:0) → CO2 + Phosphatidylethanolamine (dioctadecanoyl, n-C18:0)  (cytosol)
   Genes: HO274_RS03900 [WP_031596592_1]

56. Phosphatidate phosphatase (n-C18:0)
   H2O + 1,2-dioctadecanoyl-sn-glycerol 3-phosphate → 1,2-Diacyl-sn-glycerol (dioctadecanoyl, n-C18:0) + Phosphate  (cytosol)
   Genes: WP_051862501.1

57. Diacylglycerol kinase (n-C18:0)
   1,2-Diacyl-sn-glycerol (dioctadecanoyl, n-C18:0) + ATP → ADP + H+ + 1,2-dioctadecanoyl-sn-glycerol 3-phosphate  (cytosol)
   Genes: HO274_RS12445 [WP_031597485_1]

58. Acyl-(acyl carrier protein):phosphate acyltransferase (C18:1)
   H+ + Cis-octadec-11-enoyl-[acyl-carrier protein] (n-C18:1) + Phosphate → Acyl carrier protein + Octadecanoyl-phosphate (n-C18:1)  (cytosol)
   Genes: WP_031597040.1 or (acpP [WP_031597031_1] and WP_031597040.1)

59. Acyl-phosphate:glycerol-3-phosphate acyltransferase (C18:1)
   Glycerol 3-phosphate + Octadecanoyl-phosphate (n-C18:1) → 1-octadec-11-enoyl-sn-glycerol 3-phosphate + H+ + Phosphate  (cytosol)
   Genes: plsY [WP_031595946_1]

60. 1-octadec-7-enoyl-sn-glycerol 3-phosphate O-acyltransferase (n-C18:1), EC 2.3.1.51
   1-octadec-11-enoyl-sn-glycerol 3-phosphate + Cis-octadec-11-enoyl-[acyl-carrier protein] (n-C18:1) → Acyl carrier protein + 1,2-dioctadec-11-enoyl-sn-glycerol 3-phosphate  (cytosol)
   Genes: WP_051862497.1

61. CDP-diacylglycerol synthetase (n-C18:1), EC 2.7.7.41
   CTP + H+ + 1,2-dioctadec-11-enoyl-sn-glycerol 3-phosphate → CDP-1,2-dioctadec-11-enoylglycerol + Diphosphate  (cytosol)
   Genes: HO274_RS06665 [WP_031597813_1]

62. Phosphatidylglycerol synthase (n-C18:1), EC 2.7.8.5
   CDP-1,2-dioctadec-11-enoylglycerol + Glycerol 3-phosphate → CMP + H+ + Phosphatidylglycerophosphate (dioctadec-11-enoyl, n-C18:1)  (cytosol)
   Genes: WP_082783108.1

63. Phosphatidylglycerol phosphate phosphatase (n-C18:1), EC 3.1.3.27
   H2O + Phosphatidylglycerophosphate (dioctadec-11-enoyl, n-C18:1) → Phosphatidylglycerol (dioctadec-11-enoyl, n-C18:1) + Phosphate  (cytosol)
   Genes: HO274_RS05975 [WP_051862347_1] or WP_051862501.1

64. Phosphatidylserine syntase (n-C18:1), EC 2.7.8.8
   CDP-1,2-dioctadec-11-enoylglycerol + L-Serine → CMP + H+ + Phosphatidylserine (dioctadec-11-enoyl, n-C18:1)  (cytosol)
   Genes: pssA [WP_051862120_1]

65. Phosphatidylserine decarboxylase (n-C18:1), EC 4.1.1.65
   H+ + Phosphatidylserine (dioctadec-11-enoyl, n-C18:1) → CO2 + Phosphatidylethanolamine (dioctadec-11-enoyl, n-C18:1)  (cytosol)
   Genes: HO274_RS03900 [WP_031596592_1]

66. Phosphatidate phosphatase (n-C18:1)
   H2O + 1,2-dioctadec-11-enoyl-sn-glycerol 3-phosphate → 1,2-Diacyl-sn-glycerol (dioctadec-11-enoyl, n-C18:1) + Phosphate  (cytosol)
   Genes: WP_051862501.1

67. Diacylglycerol kinase (n-C18:1)
   1,2-Diacyl-sn-glycerol (dioctadec-11-enoyl, n-C18:1) + ATP → ADP + H+ + 1,2-dioctadec-11-enoyl-sn-glycerol 3-phosphate  (cytosol)
   Genes: HO274_RS12445 [WP_031597485_1]

68. Lysophospholipase L2 (2-acylglycerophosphotidate, n-C12:0), EC 3.1.1.5
   2-dodecanoyl-sn-glycerol 3-phosphate + H2O → Dodecanoate (n-C12:0) + Glycerol 3-phosphate + 2 H+  (cytosol)

69. Glycerol-3-phosphate acyltransferase (C12:0), EC 2.3.1.15
   Dodecanoyl-ACP (n-C12:0ACP) + Glycerol 3-phosphate → 1-dodecanoyl-sn-glycerol 3-phosphate + Acyl carrier protein  (cytosol)
   Genes: WP_031597040.1

70. Glycerol-3-phosphate acyltransferase (C14:0), EC 2.3.1.15
   Glycerol 3-phosphate + Myristoyl-ACP (n-C14:0ACP) → 1-tetradecanoyl-sn-glycerol 3-phosphate + Acyl carrier protein  (cytosol)
   Genes: WP_031597040.1

71. Glycerol-3-phosphate acyltransferase (C16:0), EC 2.3.1.15
   Glycerol 3-phosphate + Palmitoyl-ACP (n-C16:0ACP) → 1-hexadecanoyl-sn-glycerol 3-phosphate + Acyl carrier protein  (cytosol)
   Genes: WP_031597040.1

72. Glycerol-3-phosphate acyltransferase (C16:1), EC 2.3.1.15
   Glycerol 3-phosphate + Cis-hexadec-9-enoyl-[acyl-carrier protein] (n-C16:1) → 1-hexadec-9-enoyl-sn-glycerol 3-phosphate + Acyl carrier protein  (cytosol)
   Genes: WP_031597040.1

73. Glycerol-3-phosphate acyltransferase (C18:0), EC 2.3.1.15
   Glycerol 3-phosphate + Octadecanoyl-ACP (n-C18:0ACP) → 1-octadecanoyl-sn-glycerol 3-phosphate + Acyl carrier protein  (cytosol)
   Genes: WP_031597040.1

74. Glycerol-3-phosphate acyltransferase (C18:1), EC 2.3.1.15
   Glycerol 3-phosphate + Cis-octadec-11-enoyl-[acyl-carrier protein] (n-C18:1) → 1-octadec-11-enoyl-sn-glycerol 3-phosphate + Acyl carrier protein  (cytosol)
   Genes: WP_031597040.1

75. Glycerol-3-phosphate dehydrogenase (NAD), EC 1.1.1.94
   Glycerol 3-phosphate + NAD+ ⇌ Dihydroxyacetone phosphate + H+ + NADH  (cytosol)
   Genes: WP_031597515.1

76. Glycerol-3-phosphate dehydrogenase (NADP), EC 1.1.1.94
   Dihydroxyacetone phosphate + H+ + NADPH → Glycerol 3-phosphate + NADP+  (cytosol)
   Genes: WP_031597515.1

77. Lysophospholipase L2 (2-acylglycerophosphotidate, n-C14:0), EC 3.1.1.5
   2-tetradecanoyl-sn-glycerol 3-phosphate + H2O → Glycerol 3-phosphate + 2 H+ + Tetradecanoate (n-C14:0)  (cytosol)

78. 2-acyl-glycerophospho-ethanolamine acyltransferase (n-C14:0)
   2-Acyl-sn-glycero-3-phosphoethanolamine (n-C14:0) + ATP + Tetradecanoate (n-C14:0) → AMP + Phosphatidylethanolamine (ditetradecanoyl, n-C14:0) + Diphosphate  (cytosol)

79. 2-acyl-glycerophospho-glycerol acyltransferase (n-C14:0)
   2-Acyl-sn-glycero-3-phosphoglycerol (n-C14:0) + ATP + Tetradecanoate (n-C14:0) → AMP + Phosphatidylglycerol (ditetradecanoyl, n-C14:0) + Diphosphate  (cytosol)

80. Lysophospholipase L2 (2-acylglycerophosphotidate, n-C14:1), EC 3.1.1.5
   2-tetradec-7-enoyl-sn-glycerol 3-phosphate + H2O → Glycerol 3-phosphate + 2 H+ + Tetradecenoate (n-C14:1)  (cytosol)

81. 2-acyl-glycerophospho-ethanolamine acyltransferase (n-C14:1)
   2-Acyl-sn-glycero-3-phosphoethanolamine (n-C14:1) + ATP + Tetradecenoate (n-C14:1) → AMP + Phosphatidylethanolamine (ditetradec-7-enoyl, n-C14:1) + Diphosphate  (cytosol)

82. Lysophospholipase L2 (2-acylglycerophosphotidate, n-C16:0), EC 3.1.1.5
   2-hexadecanoyl-sn-glycerol 3-phosphate + H2O → Glycerol 3-phosphate + 2 H+ + Hexadecanoate (n-C16:0)  (cytosol)

83. Lysophospholipase L2 (2-acylglycerophosphotidate, n-C16:1)
   2-hexadec-9-enoyl-sn-glycerol 3-phosphate + H2O → Glycerol 3-phosphate + 2 H+ + Hexadecenoate (n-C16:1)  (cytosol)

84. 2-acyl-glycerophospho-ethanolamine acyltransferase (n-C16:1)
   2-Acyl-sn-glycero-3-phosphoethanolamine (n-C16:1) + ATP + Hexadecenoate (n-C16:1) → AMP + Phosphatidylethanolamine (dihexadec-9enoyl, n-C16:1) + Diphosphate  (cytosol)

85. Lysophospholipase L2 (2-acylglycerophosphotidate, n-C18:0), EC 3.1.1.5
   2-octadecanoyl-sn-glycerol 3-phosphate + H2O → Glycerol 3-phosphate + 2 H+ + Octadecanoate (n-C18:0)  (cytosol)

86. Lysophospholipase L2 (2-acylglycerophosphotidate, n-C18:1)
   2-octadec-11-enoyl-sn-glycerol 3-phosphate + H2O → Glycerol 3-phosphate + 2 H+ + Octadecenoate (n-C18:1)  (cytosol)

87. 2-acyl-glycerophospho-ethanolamine acyltransferase (n-C18:1)
   2-Acyl-sn-glycero-3-phosphoethanolamine (n-C18:1) + ATP + Octadecenoate (n-C18:1) → AMP + Phosphatidylethanolamine (dioctadec-11-enoyl, n-C18:1) + Diphosphate  (cytosol)

88. Lysophospholipase L2 (2-acylglycerophosphoethanolamine, n-C16:0), EC 3.1.1.5
   2-Acyl-sn-glycero-3-phosphoethanolamine (n-C16:0) + H2O → Sn-Glycero-3-phosphoethanolamine + H+ + Hexadecanoate (n-C16:0)  (cytosol)

89. Glycerophosphodiester phosphodiesterase (Glycerophosphoethanolamine), EC 3.1.4.46
   Sn-Glycero-3-phosphoethanolamine + H2O → Ethanolamine + Glycerol 3-phosphate + H+  (cytosol)

90. Lysophospholipase L2 (2-acylglycerophosphoethanolamine, n-C16:1)
   2-Acyl-sn-glycero-3-phosphoethanolamine (n-C16:1) + H2O → Sn-Glycero-3-phosphoethanolamine + H+ + Hexadecenoate (n-C16:1)  (cytosol)

91. Lysophospholipase L2 (2-acylglycerophosphoethanolamine, n-C18:1)
   2-Acyl-sn-glycero-3-phosphoethanolamine (n-C18:1) + H2O → Sn-Glycero-3-phosphoethanolamine + H+ + Octadecenoate (n-C18:1)  (cytosol)

92. Phosphatidylglycerol phosphate phosphatase (periplasm, n-C14:0), EC 3.1.3.27
   H2O + Phosphatidylglycerophosphate (didodecanoyl, n-C12:0) → Phosphatidylglycerol (didodecanoyl, n-C12:0) + Phosphate  (periplasm)
   Genes: HO274_RS05975 [WP_051862347_1] or WP_051862501.1

93. Cardiolipin synthase (periplasmic, n-C12:0)
   2 Phosphatidylglycerol (didodecanoyl, n-C12:0) ⇌ Cardiolipin (tetradodecanoyl, n-C12:0) + Glycerol  (periplasm)
   Genes: WP_031596029.1

94. Cardiolipin hydrolase (periplasm, n-C12:0)
   Cardiolipin (tetradodecanoyl, n-C12:0) + H2O → H+ + 1,2-didodecanoyl-sn-glycerol 3-phosphate + Phosphatidylglycerol (didodecanoyl, n-C12:0)  (periplasm)

95. Phosphatidate phosphatase (periplasmic, n-C12:0)
   H2O + 1,2-didodecanoyl-sn-glycerol 3-phosphate → 1,2-Diacyl-sn-glycerol (didodecanoyl, n-C12:0) + Phosphate  (periplasm)
   Genes: WP_051862501.1

96. Phospholipase A1 (phosphatidate, n-C12:0) (periplasm), EC 3.1.1.32
   H2O + 1,2-didodecanoyl-sn-glycerol 3-phosphate → 2-dodecanoyl-sn-glycerol 3-phosphate + Dodecanoate (n-C12:0)  (periplasm)

97. Cardiolipin synthase (periplasmic, n-C14:0)
   2 Phosphatidylglycerol (ditetradecanoyl, n-C14:0) ⇌ Cardiolipin (tetratetradecanoyl, n-C14:0) + Glycerol  (periplasm)
   Genes: WP_031596029.1

98. Cardiolipin hydrolase (periplasm, n-C14:0)
   Cardiolipin (tetratetradecanoyl, n-C14:0) + H2O → H+ + 1,2-ditetradecanoyl-sn-glycerol 3-phosphate + Phosphatidylglycerol (ditetradecanoyl, n-C14:0)  (periplasm)

99. Phosphatidate phosphatase (periplasmic, n-C14:0)
   H2O + 1,2-ditetradecanoyl-sn-glycerol 3-phosphate → 1,2-Diacyl-sn-glycerol (ditetradecanoyl, n-C14:0) + Phosphate  (periplasm)
   Genes: WP_051862501.1

100. Phospholipase A1 (phosphatidate, n-C14:0) (periplasm), EC 3.1.1.32
   H2O + 1,2-ditetradecanoyl-sn-glycerol 3-phosphate → 2-tetradecanoyl-sn-glycerol 3-phosphate + Tetradecanoate (n-C14:0)  (periplasm)

101. Phospholipase A1 (phosphatidylglycerol, n-C14:0) (periplasm)
   H2O + Phosphatidylglycerol (ditetradecanoyl, n-C14:0) → 2-Acyl-sn-glycero-3-phosphoglycerol (n-C14:0) + H+ + Tetradecanoate (n-C14:0)  (periplasm)

102. Cardiolipin synthase (periplasmic, n-C14:1)
   2 Phosphatidylglycerol (ditetradec-7-enoyl, n-C14:1) ⇌ Cardiolipin (tetratetradec-7-enoyl, n-C14:1) + Glycerol  (periplasm)
   Genes: WP_031596029.1

103. Cardiolipin hydrolase (periplasm, n-C14:1)
   Cardiolipin (tetratetradec-7-enoyl, n-C14:1) + H2O → H+ + 1,2-ditetradec-7-enoyl-sn-glycerol 3-phosphate + Phosphatidylglycerol (ditetradec-7-enoyl, n-C14:1)  (periplasm)

104. Phosphatidate phosphatase (periplasmic, n-C14:1)
   H2O + 1,2-ditetradec-7-enoyl-sn-glycerol 3-phosphate → 1,2-Diacyl-sn-glycerol (ditetradec-7-enoyl, n-C14:1) + Phosphate  (periplasm)
   Genes: WP_051862501.1

105. Phospholipase A1 (phosphatidate, n-C14:1) (periplasm), EC 3.1.1.32
   H2O + 1,2-ditetradec-7-enoyl-sn-glycerol 3-phosphate → 2-tetradec-7-enoyl-sn-glycerol 3-phosphate + Tetradecenoate (n-C14:1)  (periplasm)

106. Cardiolipin synthase (periplasmic, n-C16:0)
   2 Phosphatidylglycerol (dihexadecanoyl, n-C16:0) ⇌ Cardiolipin (tetrahexadecanoyl, n-C16:0) + Glycerol  (periplasm)
   Genes: WP_031596029.1

107. Cardiolipin hydrolase (periplasm, n-C16:0)
   Cardiolipin (tetrahexadecanoyl, n-C16:0) + H2O → H+ + 1,2-dihexadecanoyl-sn-glycerol 3-phosphate + Phosphatidylglycerol (dihexadecanoyl, n-C16:0)  (periplasm)

108. Phosphatidate phosphatase (periplasmic, n-C16:0), EC 3.1.3.4
   H2O + 1,2-dihexadecanoyl-sn-glycerol 3-phosphate → 1,2-Diacyl-sn-glycerol (dihexadecanoyl, n-C16:0) + Phosphate  (periplasm)
   Genes: WP_051862501.1

109. Phospholipase A1 (phosphatidate, n-C16:0) (periplasm), EC 3.1.1.32
   H2O + 1,2-dihexadecanoyl-sn-glycerol 3-phosphate → 2-hexadecanoyl-sn-glycerol 3-phosphate + Hexadecanoate (n-C16:0)  (periplasm)

110. Cardiolipin synthase (periplasmic, n-C16:1)
   2 Phosphatidylglycerol (dihexadec-9-enoyl, n-C16:1) ⇌ Cardiolipin (tetrahexadec-9-enoyl, n-C16:1) + Glycerol  (periplasm)
   Genes: WP_031596029.1

111. Cardiolipin hydrolase (periplasm, n-C16:1)
   Cardiolipin (tetrahexadec-9-enoyl, n-C16:1) + H2O → H+ + 1,2-dihexadec-9-enoyl-sn-glycerol 3-phosphate + Phosphatidylglycerol (dihexadec-9-enoyl, n-C16:1)  (periplasm)

112. Phosphatidate phosphatase (periplasmic, n-C16:1)
   H2O + 1,2-dihexadec-9-enoyl-sn-glycerol 3-phosphate → 1,2-Diacyl-sn-glycerol (dihexadec-9-enoyl, n-C16:1) + Phosphate  (periplasm)
   Genes: WP_051862501.1

113. Phospholipase A1 (phosphatidate, n-C16:1) (periplasm)
   H2O + 1,2-dihexadec-9-enoyl-sn-glycerol 3-phosphate → 2-hexadec-9-enoyl-sn-glycerol 3-phosphate + Hexadecenoate (n-C16:1)  (periplasm)

114. Cardiolipin synthase (periplasmic, n-C18:0)
   2 Phosphatidylglycerol (dioctadecanoyl, n-C18:0) ⇌ Cardiolipin (tetraoctadecanoyl, n-C18:0) + Glycerol  (periplasm)
   Genes: WP_031596029.1

115. Cardiolipin hydrolase (periplasm, n-C18:0)
   Cardiolipin (tetraoctadecanoyl, n-C18:0) + H2O → H+ + 1,2-dioctadecanoyl-sn-glycerol 3-phosphate + Phosphatidylglycerol (dioctadecanoyl, n-C18:0)  (periplasm)

116. Phosphatidate phosphatase (periplasmic, n-C18:0)
   H2O + 1,2-dioctadecanoyl-sn-glycerol 3-phosphate → 1,2-Diacyl-sn-glycerol (dioctadecanoyl, n-C18:0) + Phosphate  (periplasm)
   Genes: WP_051862501.1

117. Phospholipase A1 (phosphatidate, n-C18:0) (periplasm), EC 3.1.1.32
   H2O + 1,2-dioctadecanoyl-sn-glycerol 3-phosphate → 2-octadecanoyl-sn-glycerol 3-phosphate + Octadecanoate (n-C18:0)  (periplasm)

118. Cardiolipin synthase (periplasmic, n-C18:1)
   2 Phosphatidylglycerol (dioctadec-11-enoyl, n-C18:1) ⇌ Cardiolipin (tetraoctadec-11-enoyl, n-C18:1) + Glycerol  (periplasm)
   Genes: WP_031596029.1

119. Cardiolipin hydrolase (periplasm, n-C18:1)
   Cardiolipin (tetraoctadec-11-enoyl, n-C18:1) + H2O → H+ + 1,2-dioctadec-11-enoyl-sn-glycerol 3-phosphate + Phosphatidylglycerol (dioctadec-11-enoyl, n-C18:1)  (periplasm)

120. Phosphatidate phosphatase (periplasmic, n-C18:1)
   H2O + 1,2-dioctadec-11-enoyl-sn-glycerol 3-phosphate → 1,2-Diacyl-sn-glycerol (dioctadec-11-enoyl, n-C18:1) + Phosphate  (periplasm)
   Genes: WP_051862501.1

121. Phospholipase A1 (phosphatidate, n-C18:1) (periplasm)
   H2O + 1,2-dioctadec-11-enoyl-sn-glycerol 3-phosphate → 2-octadec-11-enoyl-sn-glycerol 3-phosphate + Octadecenoate (n-C18:1)  (periplasm)

122. Phosphatidylglycerol phosphate phosphatase (periplasm, n-C14:0)
   H2O + Phosphatidylglycerophosphate (ditetradecanoyl, n-C14:0) → Phosphatidylglycerol (ditetradecanoyl, n-C14:0) + Phosphate  (periplasm)
   Genes: HO274_RS05975 [WP_051862347_1] or WP_051862501.1

123. Phosphatidylglycerol phosphate phosphatase (periplasm, n-C14:1)
   H2O + Phosphatidylglycerophosphate (ditetradec-7-enoyl, n-C14:1) → Phosphatidylglycerol (ditetradec-7-enoyl, n-C14:1) + Phosphate  (periplasm)
   Genes: HO274_RS05975 [WP_051862347_1] or WP_051862501.1

124. Phosphatidylglycerol phosphate phosphatase (periplasm, n-C16:0), EC 3.1.3.27
   H2O + Phosphatidylglycerophosphate (dihexadecanoyl, n-C16:0) → Phosphatidylglycerol (dihexadecanoyl, n-C16:0) + Phosphate  (periplasm)
   Genes: HO274_RS05975 [WP_051862347_1] or WP_051862501.1

125. Phosphatidylglycerol phosphate phosphatase (periplasm, n-C16:1), EC 3.1.3.27
   H2O + Phosphatidylglycerophosphate (dihexadec-9-enoyl, n-C16:1) → Phosphatidylglycerol (dihexadec-9-enoyl, n-C16:1) + Phosphate  (periplasm)
   Genes: HO274_RS05975 [WP_051862347_1] or WP_051862501.1

126. Phosphatidylglycerol phosphate phosphatase (periplasm, n-C18:0), EC 3.1.3.27
   H2O + Phosphatidylglycerophosphate (dioctadecanoyl, n-C18:0) → Phosphatidylglycerol (dioctadecanoyl, n-C18:0) + Phosphate  (periplasm)
   Genes: HO274_RS05975 [WP_051862347_1] or WP_051862501.1

127. Phosphatidylglycerol phosphate phosphatase (periplasm, n-C18:1), EC 3.1.3.27
   H2O + Phosphatidylglycerophosphate (dioctadec-11-enoyl, n-C18:1) → Phosphatidylglycerol (dioctadec-11-enoyl, n-C18:1) + Phosphate  (periplasm)
   Genes: HO274_RS05975 [WP_051862347_1] or WP_051862501.1

128. Phospholipase A1 (phosphatidylethanolamine, n-C14:0) (periplasm)
   H2O + Phosphatidylethanolamine (ditetradecanoyl, n-C14:0) → 2-Acyl-sn-glycero-3-phosphoethanolamine (n-C14:0) + H+ + Tetradecanoate (n-C14:0)  (periplasm)

129. Phospholipase A1 (phosphatidylethanolamine, n-C14:1) (periplasm)
   H2O + Phosphatidylethanolamine (ditetradec-7-enoyl, n-C14:1) → 2-Acyl-sn-glycero-3-phosphoethanolamine (n-C14:1) + H+ + Tetradecenoate (n-C14:1)  (periplasm)

130. Phospholipase A1 (phosphatidylethanolamine, n-C16:0) (periplasm), EC 3.1.1.32
   H2O + Phosphatidylethanolamine (dihexadecanoyl, n-C16:0) → 2-Acyl-sn-glycero-3-phosphoethanolamine (n-C16:0) + H+ + Hexadecanoate (n-C16:0)  (periplasm)

131. Phospholipase A1 (phosphatidylethanolamine, n-C16:1) (periplasm)
   H2O + Phosphatidylethanolamine (dihexadec-9enoyl, n-C16:1) → 2-Acyl-sn-glycero-3-phosphoethanolamine (n-C16:1) + H+ + Hexadecenoate (n-C16:1)  (periplasm)

132. Phospholipase A1 (phosphatidylethanolamine, n-C18:1) (periplasm)
   H2O + Phosphatidylethanolamine (dioctadec-11-enoyl, n-C18:1) → 2-Acyl-sn-glycero-3-phosphoethanolamine (n-C18:1) + H+ + Octadecenoate (n-C18:1)  (periplasm)

133. Phospholipase A2 (phosphatidylethanolamine, n-C12:0) (periplasm)
   H2O + Phosphatidylethanolamine (didodecanoyl, n-C12:0) → 1-Acyl-sn-glycero-3-phosphoethanolamine (n-C12:0) + Dodecanoate (n-C12:0) + H+  (periplasm)

134. Lysophospholipase L1 (2-acylglycerophosphoethanolamine, n-C12:0) (periplasm)
   1-Acyl-sn-glycero-3-phosphoethanolamine (n-C12:0) + H2O → Dodecanoate (n-C12:0) + Sn-Glycero-3-phosphoethanolamine + H+  (periplasm)

135. Phospholipase A2 (phosphatidylethanolamine, n-C18:0) (periplasm)
   H2O + Phosphatidylethanolamine (dioctadecanoyl, n-C18:0) → 1-Acyl-sn-glycero-3-phosphoethanolamine (n-C18:0) + H+ + Octadecanoate (n-C18:0)  (periplasm)

136. Lysophospholipase L1 (2-acylglycerophosphoethanolamine, n-C18:0) (periplasm)
   1-Acyl-sn-glycero-3-phosphoethanolamine (n-C18:0) + H2O → Sn-Glycero-3-phosphoethanolamine + H+ + Octadecanoate (n-C18:0)  (periplasm)

137. Sulfite reductase
   5 H+ + 3 NADH + Sulfite → 3 H2O + Hydrogen sulfide + 3 NAD+  (cytosol)

Genes: WP_031597040.1, acpP, WP_051862497.1, WP_031595183.1, plsY, WP_031596029.1, HO274_RS12445, HO274_RS06665, WP_031597515.1, WP_051862501.1, WP_035417276.1, HO274_RS05975, WP_082783108.1, HO274_RS03900, pssA